EMBL GEMs Streptomyces fulvoviolaceus NRRL B 2870: Membrane bioenergetics
Organism: Streptomyces fulvoviolaceus NRRL B 2870
4 reactions and 7 genes.
The model file names no subsystems; reactions are grouped by the subsystem or pathway that their identifiers have in BiGG, VMH, KEGG or MetaCyc, so a group may be only a fragment of its pathway.

1. FMN reductase  NADPH dependent (FMNRy)
   FMN + H+ + Nicotinamide adenine dinucleotide phosphate - reduced → Nicotinamide adenine dinucleotide phosphate + Flavin mononucleotide reduced  (cytosol)

2. Menaquinol oxidase  71 protons (CYTB_B2)
   2 H+ [cytosol] + 0.5 O2 [cytosol] + Menaquinol 7 [cytosol] → H2O [cytosol] + 2 H+ [extracellular space] + Menaquinone 7 [cytosol]
   Genes: WP_030609029.1 and WP_030609031.1

3. NADH dehydrogenase  Menaquinone 7  no proton (NADH4)
   H+ + Nicotinamide adenine dinucleotide - reduced + Menaquinone 7 → Nicotinamide adenine dinucleotide + Menaquinol 7  (cytosol)
   Genes: WP_030603455.1 or WP_030617425.1 or WP_043456214.1

4. Nitrate reductase (NTR3B)
   2 H+ [cytosol] + Nitrate [cytosol] + Menaquinol 7 [cytosol] → H2O [cytosol] + Nitrite [cytosol] + 2 H+ [extracellular space] + Menaquinone 7 [cytosol]
   Genes: WP_030615533.1 and WP_030615570.1